Corynebacterium pseudotuberculosis 48

Carbohydrate-active enzymes of this genome, by CAZy family (locus or protein name [GenBank protein]).
Taxonomy ID: 1719
Lineage: cellular organisms; Bacteria; Bacillati; Actinomycetota; Actinomycetes; Mycobacteriales; Corynebacteriaceae; Corynebacterium
Glycoside Hydrolases (GH) in 17 proteins; GlycosylTransferases (GT) in 25 proteins; Carbohydrate Esterases (CE) in 5 proteins; Carbohydrate-Binding Modules (CBM) in 3 proteins

GH3 (1): A4R62_10010 [APB28006.1]
GH13 (2): A4R62_04605 [APB27079.1]; A4R62_00275 [APB26309.1]
GH18 (1): A4R62_09810 [APB27968.1]
GH25 (1): A4R62_00370 [APB28158.1]
GH32 (1): A4R62_04250 [APB27013.1]
GH33 (1): A4R62_02280 [APB26663.1]
GH76 (1): A4R62_09645 [APB28293.1]
GH77 (1): A4R62_07910 [APB27649.1]
GH183 (1): A4R62_01275 [APB26481.1]
GHnc (4): A4R62_03725 [APB26918.1]; A4R62_03880 [APB26946.1]; A4R62_03300 [APB26840.1]; A4R62_03395 [APB26857.1]
GT2 (4): A4R62_00590 [APB26366.1]; A4R62_10140 [APB28029.1]; A4R62_05410 [APB27212.1]; A4R62_02845 [APB26763.1]
GT4 (6): A4R62_07400 [APB27566.1]; A4R62_01565 [APB26534.1]; A4R62_04260 [APB27015.1]; A4R62_10035 [APB28011.1]; A4R62_06230 [APB27356.1]; A4R62_01770 (fragment) [APB26572.1]
GT20 (1): A4R62_09115 [APB27847.1]
GT28 (1): A4R62_07285 [APB27543.1]
GT35 (1): A4R62_07055 [APB27500.1]
GT39 (1): A4R62_03695 [APB26912.1]
GT51 (2): A4R62_10510 [APB28092.1]; A4R62_01295 [APB26484.1]
GT53 (1): A4R62_00545 [APB26357.1]
GT81 (1): A4R62_04235 [APB27010.1]
GT85 (1): A4R62_00550 [APB26358.1]
GT87 (2): A4R62_09430 [APB27904.1]; A4R62_10345 [APB28066.1]
GT89 (1): A4R62_10125 [APB28026.1]
GT119 (2): A4R62_07290 [APB27544.1]; A4R62_00210 [APB26298.1]
GTnc (1): A4R62_06295 [APB27365.1]
CE1 (2): A4R62_10110 [APB28024.1]; A4R62_10120 [APB28025.1]
CE9 (1): A4R62_10620 [APB28111.1]
CE14 (2): A4R62_03935 [APB26955.1]; A4R62_04170 [APB26998.1]
CBM48+GH13 (3): A4R62_03830 [APB28200.1]; A4R62_07155 [APB27519.1]; A4R62_04600 [APB27078.1]